Tetrahydrofolate biosynthesis in Paenalicyclobacillus ferrooxydans

Class: Cofactor biosynthesis. Proteins placed by automatic annotation (unreviewed entries).

Sub-pathway: 2-amino-4-hydroxy-6-hydroxymethyl-7,8-dihydropteridine diphosphate from 7,8-dihydroneopterin triphosphate
Step 3 of 4: dihydroneopterin aldolase (EC 4.1.2.25). Genes: AN477_12835 (A0A0P9CCI6)
  7,8-dihydroneopterin = 6-hydroxymethyl-7,8-dihydropterin + glycolaldehyde [RHEA:10540]
Step 4 of 4: 2-amino-4-hydroxy-6-hydroxymethyldihydropteridine diphosphokinase (EC 2.7.6.3). Genes: AN477_12320 (A0A0P9CUT1)
  6-hydroxymethyl-7,8-dihydropterin + ATP = (7,8-dihydropterin-6-yl)methyl diphosphate + AMP + H(+) [RHEA:11412]

Sub-pathway: 7,8-dihydrofolate from 2-amino-4-hydroxy-6-hydroxymethyl-7,8-dihydropteridine diphosphate and 4-aminobenzoate
Step 1 of 2: dihydropteroate synthase (EC 2.5.1.15). Genes: AN477_12315 (A0A0P9CCU3)
  (7,8-dihydropterin-6-yl)methyl diphosphate + 4-aminobenzoate = 7,8-dihydropteroate + diphosphate [RHEA:19949]
